Plant polysaccharide degradation in Streptococcus mitis ATCC 6249
Subsystem of AGORA2 Streptococcus mitis ATCC 6249, a genome-scale metabolic model of Streptococcus mitis ATCC 6249, version 2.01. It holds 9 reactions and 9 genes.

- Apigenin 7-O-beta-D-glucoside + UDP-apiose <=> Apigenin 7-O-[beta-D-apiosyl-(1->2)-beta-D-glucoside] + proton + UDP in the cytosol. UDP-apiose:apigenin 7-O-beta-D-glucoside 2-O-beta-D-apiofuranosyltransferase, encoded by HMPREF8571_RS10830.
- Digalacturonate + Water <=> 2 D-Galacturonate in the cytosol. Digalacturonate hydrolase, encoded by HMPREF8571_RS04140.
- Water + Melibiose => D-Galactose + D-glucose in the cytosol. a-galactosidase (melibiose) (EC 3.2.1.22), encoded by HMPREF8571_RS09730 or WP_025168472.1. MetaNetX MNXR93706.
- Water + Stachyose <=> D-Galactose + Raffinose in the cytosol. a-galactosidase (stachyose) (EC 3.2.1.22), encoded by WP_025168472.1 or HMPREF8571_RS09730. MetaNetX MNXR35877.
- Water + Raffinose => D-Galactose + Sucrose in the cytosol. Raffinose galactohydrolase (EC 3.2.1.22), encoded by HMPREF8571_RS09730 or WP_025168472.1. MetaNetX MNXR32322.
- Water + Sucrose => D-Fructose + D-glucose in the cytosol. sucrose hydrolyzing enzyme (EC 3.2.1.26), encoded by (WP_000432725.1 or HMPREF8571_RS03150) or (WP_025168422.1 or WP_001083111.1 or WP_050481745.1). MetaNetX MNXR93687.
- 2 Water + Kestose (2 fru, 1 glc inulin-type fructo-oligosaccharide) => 2 D-Fructose + D-glucose in the extracellular space. Beta-2-1 fructan degradation, extracellular (EC 3.2.1.65), no gene assigned.
- 4 Water + Kestopentaose (4 fru, 1 glc inulin-type fructo-oligosaccharide) => 4 D-Fructose + D-glucose in the extracellular space. Beta-2-1 fructan degradation, extracellular (EC 3.2.1.65), no gene assigned.
- 3 Water + Kestotetraose (3 fru, 1 glc inulin-type fructo-oligosaccharide) => 3 D-Fructose + D-glucose in the extracellular space. Beta-2-1 fructan degradation, extracellular (EC 3.2.1.65), no gene assigned.